Glycine cleavage in Pullulanibacillus KACC 23026

Genome GCF_029094525.1 (Bacilli); 5 of 5 orthologous groups present.

- GcvP1, Glycine cleavage system protein P (pyridoxal-binding), N-terminal domain (COG0403; EC 1.4.4.2): PU629_RS08040 (WP_275283758.1, 451 aa)
- GcvP2, Glycine cleavage system protein P (pyridoxal-binding), C-terminal domain (COG1003; EC 1.4.4.2): PU629_RS08045 (WP_275283759.1, 485 aa)
- GcvT, Glycine cleavage system protein T (aminomethyltransferase) (COG0404; EC 2.1.2.10): PU629_RS08035 (WP_275283757.1, 365 aa)
- GcvH, Glycine cleavage system protein H (lipoate-binding) (COG0509): PU629_RS05160 (WP_275283210.1, 127 aa)
- Lpd, Dihydrolipoyl dehydrogenase (COG1249; EC 1.8.1.4): PU629_RS08225 (WP_275283793.1, 473 aa), PU629_RS11160 (WP_275284323.1, 672 aa), PU629_RS11245 (WP_275280162.1, 459 aa), PU629_RS16615 (WP_275281162.1, 470 aa), PU629_RS16820 (WP_275281203.1, 650 aa)
